# Borrelia sp. A-FGy1

Carbohydrate-active enzymes of this genome, by CAZy family (locus or protein name [GenBank protein]).
Taxonomy ID: 2608247
Lineage: cellular organisms; Bacteria; Pseudomonadati; Spirochaetota; Spirochaetia; Spirochaetales; Borreliaceae; Borrelia
Glycoside Hydrolases (GH) in 6 proteins; GlycosylTransferases (GT) in 6 proteins; Carbohydrate Esterases (CE) in 1 proteins; Carbohydrate-Binding Modules (CBM) in 3 proteins

GH3
  F0310_03075 [QMU99380.1]
  F0310_00010 [QMU98826.1]
GH23
  F0310_01270 [QMU99059.1]
GH63
  F0310_01840 [QMU99163.1]
GH77
  F0310_00775 (MalQ) [QMU98969.1]
GHnc
  F0310_02600 [QMU99296.1]
GT2
  F0310_02835 [QMU99339.1]
GT4
  F0310_02225 [QMU99229.1]
GT28
  F0310_03815 (MurG) [QMU99512.1]
GT51
  F0310_03630 [QMU99617.1]
GT119
  F0310_03565 (RodA) [QMU99467.1]
  F0310_01490 (FtsW) [QMU99099.1]
CE9
  F0310_00705 (NagA) [QMU98955.1]
CBM50
  F0310_03790 [QMU99507.1]
CBM50+CBM50
  F0310_01285 [QMU99062.1]
CBM50+CBM50+CBM50+CBM50+CBM50
  F0310_03105 [QMU99384.1]